Organism: Homo sapiens
Evidence: text mining, prediction, high-throughput screens or automatic expansion of pathway diagrams; not curated as such by hand

Text-mined or predicted regulation:
- Transcription factors without a cited paper, each regulates transcription of [this gene product]: CEBPA, CTCF, ETS1, FOS, FOXA1, HNF4A, MITF, PRDM14, STAT1 [PAZAR, DoRothEA confidence D]; EP300 [ENCODE-distal]; STAT2 [ReMap, DoRothEA confidence D]

Target: TOMM7
Identifier: Q9P0U1
Protein name: Mitochondrial import receptor subunit TOM7 homolog